MapMan bin: Cell cycle organisation > mitosis and meiosis > meiotic recombination > meiotic crossover > RTR Holliday junction dissolution complex > helicase component RecQ4A
Species: Solanum lycopersicum
Database: MapMan bin assignment (PLAZA 5.0)
Identifier: 13.3.5.5.3.1
Parent bin: Cell cycle organisation > mitosis and meiosis > meiotic recombination > meiotic crossover > RTR Holliday junction dissolution complex

Genes assigned to this bin (1):
- LOC101260976 (ATP-dependent DNA helicase Q-like 4A)
